Heme synthesis in Beduini massiliensis DSM 100188
Subsystem of AGORA2 Beduini massiliensis DSM 100188, a genome-scale metabolic model of Beduini massiliensis DSM 100188, version 2.01. It holds 4 reactions and 4 genes.

reaction | equation | compartment | EC | gene rule | PMID
glutamate-1-semialdehyde aminotransferase | L-Glutamate 1-semialdehyde <-> 5-Amino-4-oxopentanoate | cytosol | 5.4.3.8 | BN1225_RS08285 | -
Porphobilinogen Synthase | 2 5-Amino-4-oxopentanoate -> 2 H2O + H+ + Porphobilinogen | cytosol | 4.2.1.24 | BN1225_RS08290 | -
Hydroxymethylbilane Synthase | H2O + 4 Porphobilinogen -> Hydroxymethylbilane + 4 Ammonium | cytosol | 2.5.1.61, 4.3.1.8 | BN1225_RS08300 | -
Uroporphyrinogen-Iii Synthase | Hydroxymethylbilane -> H2O + Uroporphyrinogen III | cytosol | 4.2.1.75 | BN1225_RS08295 | -